A KEGG organism pathway
Organism: Desulfocurvibacter africanus subsp. africanus (Prokaryotes > Bacteria > Thermodesulfobacteriota > Desulfocurvibacter)
Genes are placed on KEGG's reference pathway by orthology. The organism may not use every step.
Only part of this genome's gene assignments is listed here.

Reactions:
  O-Phospho-4-hydroxy-L-threonine => 4-Hydroxy-L-threonine. O-Phospho-4-hydroxy-L-threonine + H2O <=> 4-Hydroxy-L-threonine + Orthophosphate (R05086, EC 4.2.3.1). Catalysed by threonine synthase: Desaf_3212.

Name of this pathway: Vitamin B6 metabolism - Desulfocurvibacter africanus subsp. africanus
KEGG pathway daf00750
Class: Metabolism > Metabolism of cofactors and vitamins
